# Sinorhizobium fredii HH103

Carbohydrate-active enzymes of this genome, by CAZy family (locus or protein name [GenBank protein]).
Taxonomy ID: 1117943
Lineage: cellular organisms; Bacteria; Pseudomonadati; Pseudomonadota; Alphaproteobacteria; Hyphomicrobiales; Rhizobiaceae; Sinorhizobium/Ensifer group; Sinorhizobium; Sinorhizobium fredii group; Sinorhizobium fredii
Glycoside Hydrolases (GH) in 53 proteins; GlycosylTransferases (GT) in 68 proteins; Polysaccharide Lyases (PL) in 1 proteins; Carbohydrate Esterases (CE) in 5 proteins; Carbohydrate-Binding Modules (CBM) in 9 proteins

GH1
  SFHH103_02955 [CCE97447.1]
GH2
  SFHH103_01709 (BmnA) [CCE96206.1]
  SFHH103_06498 (BgaL) [CCF00957.1]
GH3
  SFHH103_01247 (NagZ) [CCE95745.1]
GH4
  SFHH103_06492 [CCF00951.1]
  SFHH103_06487 (MelA) [CCF00946.1]
GH8
  SFHH103_05576 (CelC) [CCF00040.1]
GH12
  SFHH103_04355 [CCE98835.1]
GH13
  SFHH103_02242 (Agla3) [CCE96737.1]
  SFHH103_00355 (Agla1) [CCE94855.1]
  SFHH103_05482 (TreY) [CCE99947.1]
GH16
  SFHH103_05541 (ExsH) [CCF00005.1]
  SFHH103_04479 (BglA) [CCE98956.1]
  SFHH103_05378 (ExoK) [CCE99843.1]
GH20
  SFHH103_05730 [CCF00193.1]
GH23
  SFHH103_04086 (YjbJ) [CCE98576.1]
  SFHH103_02021 [CCE96516.1]
  SFHH103_02016 [CCE96511.1]
  SFHH103_00752 (SlT) [CCE95251.1]
  SFHH103_01455 [CCE95953.1]
  SFHH103_04090 [CCE98580.1]
GH24
  SFHH103_03600 [CCE98091.1]
GH25
  SFHH103_05009 (LysM) [CCE99475.1]
  SFHH103_00552 [CCE95052.1]
  SFHH103_02025 [CCE96520.1]
GH26
  SFHH103_05428 (ManA) [CCE99893.1]
GH28
  SFHH103_05446 [CCE99911.1]
GH32
  SFHH103_06031 [CCF00491.1]
GH33
  SFHH103_05501 [CCE99965.1]
GH43+CBM91
  SFHH103_01702 (XynB) [CCE96199.1]
GH51
  SFHH103_04110 (AbfA) [CCE98600.1]
GH94
  SFHH103_00625 (Ndvb1) [CCE95124.1]
GH102
  SFHH103_03507 (MltA) [CCE97998.1]
GH103
  SFHH103_03470 [CCE97961.1]
  SFHH103_02026 (Mltb1) [CCE96521.1]
  SFHH103_02876 (Mltb3) [CCE97368.1]
  SFHH103_03795 [CCE98286.1]
GH105
  SFHH103_05447 [CCE99912.1]
GH127
  SFHH103_05359 [CCE99824.1]
GH144
  SFHH103_00624 [CCE95123.1]
  SFHH103_02755 [CCE97249.1]
GH148
  SFHH103_05309 [CCE99775.1]
GH154
  SFHH103_01401 [CCE95899.1]
GHnc
  SFHH103_02124 [CCE96619.1]
  SFHH103_00334 [CCE94834.1]
GT1
  SFHH103_05832 (RedA) [CCF00294.1]
  SFHH103_03571 [CCE98062.1]
  SFHH103_05830 [CCF00292.1]
GT2
  SFHH103_05308 [CCE99774.1]
  SFHH103_05674 [CCF00137.1]
  SFHH103_04510 (NodC) [CCE98986.1]
  SFHH103_05375 (ExoM) [CCE99840.1]
  SFHH103_05154 (SpsA) [CCE99620.1]
  SFHH103_00736 (DmT) [CCE95235.1]
  SFHH103_05440 [CCE99905.1]
  SFHH103_05376 (ExoA) [CCE99841.1]
  SFHH103_01459 (LpsC) [CCE95957.1]
  SFHH103_00349 [CCE94849.1]
  SFHH103_05382 (ExoU) [CCE99847.1]
  SFHH103_05675 [CCF00138.1]
  SFHH103_05429 [CCE99894.1]
  SFHH103_05578 (CelA) [CCF00042.1]
  SFHH103_05692 (LgtD) [CCF00155.1]
  SFHH103_05699 [CCF00162.1]
  SFHH103_01814 (EpsI) [CCE96310.1]
  SFHH103_05374 (ExoO) [CCE99839.1]
GT4
  SFHH103_05657 [CCF00120.1]
  SFHH103_05831 (RedB) [CCF00293.1]
  SFHH103_05305 [CCE99771.1]
  SFHH103_05843 [CCF00305.1]
  SFHH103_05306 [CCE99772.1]
  SFHH103_05100 (WcaL) [CCE99566.1]
  SFHH103_01460 (LpsD) [CCE95958.1]
  SFHH103_05845 [CCF00307.1]
  SFHH103_01462 (LpsB) [CCE95960.1]
  SFHH103_00949 [CCE95448.1]
  SFHH103_01461 (LpsE) [CCE95959.1]
  SFHH103_05101 [CCE99567.1]
  SFHH103_05654 [CCF00117.1]
  SFHH103_05656 [CCF00119.1]
  SFHH103_05857 [CCF00319.1]
  SFHH103_05955 (WbpU) [CCF00417.1]
  SFHH103_05956 (WbpT) [CCF00418.1]
  SFHH103_05689 [CCF00152.1]
GT5
  SFHH103_02904 (Glga3) [CCE97396.1]
  SFHH103_06056 (GlgA) [CCF00516.1]
GT8
  SFHH103_02800 [CCE97292.1]
GT19
  SFHH103_01230 (LpxB) [CCE95728.1]
GT20
  SFHH103_02568 (OtsA) [CCE97063.1]
GT21
  SFHH103_06821 (UgcG) [CCF01279.1]
GT23
  SFHH103_04265 (NodZ) [CCE98751.1]
GT25
  SFHH103_05686 [CCF00149.1]
GT28
  SFHH103_02006 (MurG) [CCE96501.1]
GT30
  SFHH103_00492 (KdtA) [CCE94992.1]
GT35
  SFHH103_02901 (Glga1) [CCE97393.1]
  SFHH103_00627 (MalP) [CCE95126.1]
GT41
  SFHH103_00273 [CCE94775.1]
GT51
  SFHH103_00233 [CCE94737.1]
  SFHH103_01050 (MrcA) [CCE95549.1]
  SFHH103_00706 (PbP) [CCE95205.1]
  SFHH103_03295 (MtgA) [CCE97787.1]
  SFHH103_03687 [CCE98178.1]
  SFHH103_05778 (PbpC) [CCF00240.1]
GT83
  SFHH103_00735 [CCE95234.1]
GT84+GH189+GH94
  SFHH103_03436 (Ndvb3) [CCE97927.1]
  SFHH103_04615 [CCE99088.1]
GT107
  SFHH103_06320 [CCF00779.1]
  SFHH103_05310 [CCE99776.1]
  SFHH103_06302 [CCF00761.1]
GT119
  SFHH103_02007 (FtsW) [CCE96502.1]
GTnc
  SFHH103_05658 [CCF00121.1]
  SFHH103_00520 [CCE95020.1]
  SFHH103_06316 (RkpO) [CCF00775.1]
PL1
  SFHH103_05854 [CCF00316.1]
CE4
  SFHH103_02265 [CCE96760.1]
  SFHH103_05786 [CCF00248.1]
  SFHH103_04511 (NodB) [CCE98987.1]
CE9
  SFHH103_03709 (NagA) [CCE98200.1]
CE11
  SFHH103_01999 (LpxC) [CCE96494.1]
CBM48+GH13
  SFHH103_02902 (GlgB) [CCE97394.1]
  SFHH103_02906 (Glgx1) [CCE97398.1]
  SFHH103_06043 (GlgX) [CCF00503.1]
  SFHH103_06044 [CCF00504.1]
CBM50
  SFHH103_00801 (LysM) [CCE95300.1]
  SFHH103_03545 [CCE98036.1]
  SFHH103_02859 [CCE97351.1]
CBM50+CBM50
  SFHH103_01258 [CCE95756.1]